Organism: Xanthomonas theicola. Proteins placed by automatic annotation (unreviewed entries).

Sub-pathway: L-threonine from L-aspartate
Step 1 of 5: aspartate kinase (EC 2.7.2.4); homoserine dehydrogenase (EC 1.1.1.3). Genes: XthCFBP4691_15900 (A0A2S6ZC35)
  L-aspartate + ATP = 4-phospho-L-aspartate + ADP [RHEA:23776]
  L-homoserine + NAD(+) = L-aspartate 4-semialdehyde + NADH + H(+) [RHEA:15757]
  L-homoserine + NADP(+) = L-aspartate 4-semialdehyde + NADPH + H(+) [RHEA:15761]
Step 2 of 5: aspartate-semialdehyde dehydrogenase (EC 1.2.1.11). Genes: asd (XthCFBP4691_01980, A0A2S6ZL33)
  L-aspartate 4-semialdehyde + phosphate + NADP(+) = 4-phospho-L-aspartate + NADPH + H(+) [RHEA:24284]
Step 3 of 5: homoserine dehydrogenase (EC 1.1.1.3). Genes: XthCFBP4691_01495 (A0A2S6ZLF6)
  L-homoserine + NAD(+) = L-aspartate 4-semialdehyde + NADH + H(+) [RHEA:15757]
  L-homoserine + NADP(+) = L-aspartate 4-semialdehyde + NADPH + H(+) [RHEA:15761]
Step 4 of 5: homoserine kinase (EC 2.7.1.39). Genes: thrB (XthCFBP4691_15895, A0A2S6ZBX8)
  L-homoserine + ATP = O-phospho-L-homoserine + ADP + H(+) [RHEA:13985]
Step 5 of 5: threonine synthase (EC 4.2.3.1). Genes: XthCFBP4691_08350 (A0A2S6ZG84)
  O-phospho-L-homoserine + H2O = L-threonine + phosphate [RHEA:10840]

Not placed at a step:
Other members. Genes: lysA (XthCFBP4691_07560, A0A2S6ZH40)

Pathway: L-threonine biosynthesis (amino-acid biosynthesis) in Xanthomonas theicola.
